L-isoleucine biosynthesis in Trabulsiella guamensis ATCC 49490

Class: Amino-acid biosynthesis. Proteins placed by automatic annotation (unreviewed entries).

Sub-pathway: 2-oxobutanoate from L-threonine
Step 1 of 1: threonine ammonia-lyase (EC 4.3.1.19). Genes: ilvA (GTGU_03664, A0A084ZTW1)
  L-threonine = 2-oxobutanoate + NH4(+) [RHEA:22108]

Sub-pathway: L-isoleucine from 2-oxobutanoate
Step 1 of 4: acetolactate synthase (EC 2.2.1.6). Genes: ilvN (GTGU_03978, A0A084ZQW8), ilvB (GTGU_03979, A0A084ZQW9), ilvG (GTGU_03660, A0A084ZTV7), GTGU_01660 (A0A085ABV5), ilvI (GTGU_01661, A0A085ABV6)
  2 pyruvate + H(+) = (2S)-2-acetolactate + CO2 [RHEA:25249]
Step 2 of 4: ketol-acid reductoisomerase (NADP(+)) (EC 1.1.1.86); ketol-acid reductoisomerase [NAD(P)(+)] (EC 1.1.1.383). Genes: ilvC (GTGU_03667, A0A084ZTW4)
  (2R)-2,3-dihydroxy-3-methylbutanoate + NADP(+) = (2S)-2-acetolactate + NADPH + H(+) [RHEA:22068]
  (2R,3R)-2,3-dihydroxy-3-methylpentanoate + NADP(+) = (S)-2-ethyl-2-hydroxy-3-oxobutanoate + NADPH + H(+) [RHEA:13493]
Step 3 of 4: dihydroxy-acid dehydratase (EC 4.2.1.9). Genes: GTGU_03188 (A0A085A2M1)
  (2R)-2,3-dihydroxy-3-methylbutanoate = 3-methyl-2-oxobutanoate + H2O [RHEA:24809]
Step 3 of 4: dihydroxy-acid dehydratase (EC 4.2.1.9). Genes: ilvD (GTGU_03663, A0A084ZTW0)
  (2R,3R)-2,3-dihydroxy-3-methylpentanoate = (S)-3-methyl-2-oxopentanoate + H2O [RHEA:27694]
  (2R)-2,3-dihydroxy-3-methylbutanoate = 3-methyl-2-oxobutanoate + H2O [RHEA:24809]
Step 4 of 4: branched-chain-amino-acid transaminase (EC 2.6.1.42). Genes: ilvE (GTGU_03662, A0A084ZTV9)
  L-isoleucine + 2-oxoglutarate = (S)-3-methyl-2-oxopentanoate + L-glutamate [RHEA:24801]
  L-leucine + 2-oxoglutarate = 4-methyl-2-oxopentanoate + L-glutamate [RHEA:18321]
  L-valine + 2-oxoglutarate = 3-methyl-2-oxobutanoate + L-glutamate [RHEA:24813]
